Organism: Spiroplasma phoeniceum P40. Proteins placed by automatic annotation (unreviewed entries).

Member: tRNA uracil 4-sulfurtransferase (EC 2.8.1.4). Genes: thiI (SDAV_001806, A0A345DRB4)
  [ThiI sulfur-carrier protein]-S-sulfanyl-L-cysteine + a uridine in tRNA + 2 reduced [2Fe-2S]-[ferredoxin] + ATP + H(+) = [ThiI sulfur-carrier protein]-L-cysteine + a 4-thiouridine in tRNA + 2 oxidized [2Fe-2S]-[ferredoxin] + AMP + diphosphate [RHEA:24176]
  [ThiS sulfur-carrier protein]-C-terminal Gly-Gly-AMP + S-sulfanyl-L-cysteinyl-[cysteine desulfurase] + AH2 = [ThiS sulfur-carrier protein]-C-terminal-Gly-aminoethanethioate + L-cysteinyl-[cysteine desulfurase] + A + AMP + 2 H(+) [RHEA:43340]

Pathway: thiamine diphosphate biosynthesis (cofactor biosynthesis) in Spiroplasma phoeniceum P40.
